Organism: Weissella oryzae SG25. Proteins placed by automatic annotation (unreviewed entries).

Sub-pathway: UMP from uracil
Step 1 of 1: uracil phosphoribosyltransferase (EC 2.4.2.9). Genes: upp (WOSG25_011240, A0A069CRK7)
  UMP + diphosphate = 5-phospho-alpha-D-ribose 1-diphosphate + uracil [RHEA:13017]

Sub-pathway: UMP from uridine
Step 1 of 1: uridine/cytidine kinase (EC 2.7.1.48). Genes: udk (WOSG25_070560, A0A069CUA0)
  uridine + ATP = UMP + ADP + H(+) [RHEA:16825]
  cytidine + ATP = CMP + ADP + H(+) [RHEA:24674]

Pathway: UMP biosynthesis via salvage pathway (pyrimidine metabolism) in Weissella oryzae SG25.
